DTTP biosynthesis in Anopheles culicifacies

Class: Pyrimidine metabolism. Proteins placed by automatic annotation (unreviewed entries).

Member: thymidylate synthase (EC 2.1.1.45). Genes: ACUA012378 (A0A182M8X6)
  dUMP + (6R)-5,10-methylene-5,6,7,8-tetrahydrofolate = 7,8-dihydrofolate + dTMP [RHEA:12104]
